Carbohydrate-active enzymes of one genome, by CAZy family (locus or protein name [GenBank protein]).
Glycoside Hydrolases (GH) in 33 proteins; GlycosylTransferases (GT) in 38 proteins; Carbohydrate Esterases (CE) in 2 proteins; Carbohydrate-Binding Modules (CBM) in 6 proteins

GH2 (1): QP022_01625 [WIL18001.1]
GH13 (5): QP022_00265 [WIL17762.1]; QP022_00735 [WIL17844.1]; QP022_02685 [WIL18196.1]; QP022_02680 (PulA) [WIL18195.1]; QP022_02915 [WIL17244.1]
GH18 (3): QP022_08650 [WIL18365.1]; QP022_02455 [WIL18154.1]; QP022_07615 [WIL19074.1]
GH20 (2): QP022_06210 [WIL18814.1]; QP022_07640 (fragment) [WIL19079.1]
GH25 (4): QP022_08725 [WIL18380.1]; QP022_01405 [WIL17963.1]; QP022_06745 [WIL18914.1]; QP022_00165 [WIL17742.1]
GH29 (2): QP022_04425 [WIL17517.1]; QP022_07630 [WIL19077.1]
GH35 (1): QP022_07985 [WIL19144.1]
GH57 (1): QP022_07085 [WIL18976.1]
GH63 (1): QP022_08770 [WIL19178.1]
GH73+CBM50 (1): QP022_06930 [WIL18948.1]
GH84 (1): QP022_09290 [WIL18479.1]
GH92 (3): QP022_06220 [WIL18816.1]; QP022_06205 [WIL18813.1]; QP022_05230 [WIL17654.1]
GH97 (1): QP022_02825 [WIL17226.1]
GH109 (1): QP022_09425 [WIL18498.1]
GH125 (1): QP022_07770 [WIL19101.1]
GH130 (1): QP022_06200 [WIL18812.1]
GH133 (1): QP022_07095 [WIL18978.1]
GHnc (1): QP022_09780 [WIL18564.1]
GT2 (14): QP022_03265 [WIL17311.1]; QP022_03305 [WIL17319.1]; QP022_01500 [WIL17978.1]; QP022_09505 [WIL18513.1]; QP022_01275 [WIL17937.1]; QP022_07715 [WIL19090.1]; QP022_02200 [WIL18106.1]; QP022_01290 [WIL17940.1]; QP022_01300 [WIL17942.1]; QP022_00430 (fragment) [WIL17795.1]; QP022_03285 [WIL17315.1]; QP022_02695 [WIL18198.1]; QP022_04265 [WIL17489.1]; QP022_01285 [WIL17939.1]
GT3 (1): QP022_03440 [WIL17342.1]
GT4 (7): QP022_07090 [WIL18977.1]; QP022_01260 [WIL17934.1]; QP022_03275 [WIL17313.1]; QP022_01295 [WIL17941.1]; QP022_02690 [WIL18197.1]; QP022_01250 [WIL17932.1]; QP022_03250 [WIL17308.1]
GT5 (1): QP022_06120 (fragment) [WIL18798.1]
GT8 (1): QP022_01270 [WIL17936.1]
GT11 (1): QP022_03260 (fragment) [WIL17310.1]
GT19 (1): QP022_01515 (LpxB) [WIL17981.1]
GT28 (1): QP022_02550 (MurG) [WIL18172.1]
GT30 (1): QP022_02375 [WIL18138.1]
GT35 (1): QP022_03445 (GlgP) [WIL17343.1]
GT51 (3): QP022_07580 [WIL19067.1]; QP022_00865 [WIL18243.1]; QP022_06475 (MtgA) [WIL18861.1]
GT119 (2): QP022_02555 [WIL18173.1]; QP022_04525 (RodA) [WIL17536.1]
GT122 (1): QP022_01280 [WIL17938.1]
GTnc (3): QP022_07145 [WIL18987.1]; QP022_07140 [WIL18986.1]; QP022_03130 [WIL17286.1]
CE4 (1): QP022_06520 [WIL18870.1]
CE11 (1): QP022_07565 [WIL19064.1]
CBM20+GH77 (1): QP022_02675 [WIL18194.1]
CBM50 (2): QP022_02735 [WIL18205.1]; QP022_05670 [WIL18717.1]
CBM93+GH33 (1): QP022_06215 [WIL18815.1]
CBMnc (1): QP022_04420 [WIL17516.1]

This is Prevotella bivia PLW0727.